D-allose degradation in Pseudoleptotrichia goodfellowii F0264

Class: Carbohydrate degradation. Proteins placed by automatic annotation (unreviewed entries).

Member. Genes: alsE (HMPREF0554_1777, D0GJG1)
  D-allulose 6-phosphate = keto-D-fructose 6-phosphate [RHEA:28426]
